A KEGG organism pathway
Organism: Arcobacter suis (Prokaryotes > Bacteria > Campylobacterota > Arcobacter)
Derived from the reference map by orthology, which does not show that the pathway is active here.

Reactions
- 4-Hydroxy-2-oxopentanoate => Pyruvate + Acetaldehyde. Acetaldehyde + Pyruvate <=> 4-Hydroxy-2-oxopentanoate (R00750, EC 4.1.3.39). Catalysed by 4-hydroxy 2-oxovalerate aldolase: ASUIS_0994.
- 2-Hydroxymuconate <=> gamma-Oxalocrotonate (R03966, EC 5.3.2.6). Catalysed by 4-oxalocrotonate tautomerase: ASUIS_1705, ASUIS_0373.

This pathway is Dioxin degradation - Arcobacter suis.
KEGG pathway asui00621
Class: Metabolism > Xenobiotics biodegradation and metabolism
